# Carbon fixation pathways in prokaryotes - Cenarchaeum symbiosum
KEGG pathway csy00720
Organism: Cenarchaeum symbiosum (Prokaryotes > Archaea > Nitrososphaerota > Cenarchaeum)
Derived from the reference map by orthology, which does not show that the pathway is active here.
Class: Metabolism > Energy metabolism

Carbon fixation is an important pathway for autotrophs living in various environments. Plants and cyanobacteria fix CO2 as organic compounds using solar energy mainly by the reductive pentose phosphate cycle (also called Calvin cycle, Calvin-Benson cycle, or Calvin-Benson-Bassham cycle). There are, at least, five additional carbon fixation pathways known to exist in autotrophic bacteria and archaea, which differ in reducing compounds, energy source, and oxygen sensitivity of enzymes. (i) The reductive citric acid cycle (Arnon-Buchanan cycle) is found in microaerophiles and anaerobes, such as green sulfur bacteria. In one complete turn of this cycle, four molecules of CO2 are fixed by the enzymes that are sensitive to oxygen, resulting in the production of one molecule of oxaloacetate, which is itself an intermediate of the cycle. (ii) The reductive acetyl-CoA pathway (Wood-Ljungdahl pathway) is found in strictly anaerobic bacteria and archaea (Proteobacteria, Planctomycetes, Spirochaetes, and Euryarchaeota), some of which are methane-forming. A bifunctional enzyme, carbon monoxide dehydrogenase/acetyl-CoA synthase, catalyzes the reactions from CO2 to CO and from CO2 to a methyl group, and then to generate acetyl-CoA. (iii) The 3-hydroxypropionate bicycle is found in some green non-sulphur bacteria of the family Chloroflexaceae. In one complete turn of this bicycle, three molecules of bicarbonate are converted into one molecule of pyruvate. In addition, this bicycle provides the secondary benefit of useful intermediates for biosynthesis: acetyl-CoA, glyoxylate, and succinyl-CoA. (iv) The hydroxypropionate-hydroxybutyrate cycle is found in aerobic Crenarchaeota, Acidianus, Metallosphaera, and Sulfolobales. Some of the intermediates and the carboxylation reactions are the same as in the 3-hydroxypropionate bicycle. One complete turn of this cycle generates two molecules of acetyl-CoA, one of which is reutilized in the the cycle and the other is removed for cell material biosynthesis. (v) The dicarboxylate-hydroxybutyrate cycle was named after its intermediates: succinate (a kind of dicarboxylate) and hydroxybutyrate. This cycle has been found only in Ignicoccus hospitals, a strictly anaerobic hyperthermophilic archaea. Recent genome study suggests that this cycle may exist in Desulfurococcales (to which Ignicoccus belongs) and Thermoproteales (a taxon close to the origin of archaea). The first half of the cycle, from acetyl-CoA to succinate-CoA, corresponds to the reductive citric acid cycle and the latter half of the cycle, from succinate-CoA to two molecules of acetyl-CoA, corresponds to the hydroxypropionate-hydroxybutyrate cycle.

Reactions:
  Acetyl-CoA => Malonyl-CoA. ATP + Acetyl-CoA + HCO3- <=> ADP + Orthophosphate + Malonyl-CoA (R00742, EC 6.4.1.2). Catalysed by acetyl-CoA/propionyl-CoA carboxylase: CENSYa_1661; acetyl-CoA/propionyl-CoA carboxylase: CENSYa_1660; biotin carboxyl carrier protein: CENSYa_1662.
  3-Oxopropanoate => 3-Hydroxypropanoate. 3-Hydroxypropanoate + NADP+ <=> 3-Oxopropanoate + NADPH + H+ (R09289, EC 1.1.1.-). Catalysed by malonic semialdehyde reductase: CENSYa_0549.
  3-Hydroxypropionyl-CoA => Propenoyl-CoA. 3-Hydroxypropionyl-CoA <=> Propenoyl-CoA + H2O (R03045, EC 4.2.1.116). Catalysed by 3-hydroxypropionyl-coenzyme A dehydratase: CENSYa_0166.
  Propanoyl-CoA => (S)-Methylmalonyl-CoA. ATP + Propanoyl-CoA + HCO3- <=> ADP + Orthophosphate + (S)-Methylmalonyl-CoA (R01859, EC 6.4.1.3). Catalysed by acetyl-CoA/propionyl-CoA carboxylase: CENSYa_1661; acetyl-CoA/propionyl-CoA carboxylase: CENSYa_1660; biotin carboxyl carrier protein: CENSYa_1662.
  (S)-Methylmalonyl-CoA => (R)-Methylmalonyl-CoA. (R)-Methylmalonyl-CoA <=> (S)-Methylmalonyl-CoA (R02765, EC 5.1.99.1). Catalysed by methylmalonyl-CoA/ethylmalonyl-CoA epimerase: CENSYa_0475.
  (R)-Methylmalonyl-CoA <=> Succinyl-CoA (R00833, EC 5.4.99.2). Catalysed by methylmalonyl-CoA mutase, N-terminal domain: CENSYa_0476; methylmalonyl-CoA mutase, C-terminal domain: CENSYa_0482.
  Succinate <=> Fumarate. Quinone + Succinate <=> Hydroquinone + Fumarate (R02164, EC 1.3.5.1). Catalysed by succinate dehydrogenase flavoprotein subunit: CENSYa_1705; succinate dehydrogenase iron-sulfur subunit: CENSYa_1702; succinate dehydrogenase cytochrome b subunit: CENSYa_1704; succinate dehydrogenase membrane anchor subunit: CENSYa_1703.
  4-Hydroxybutyryl-CoA => Crotonoyl-CoA. 4-Hydroxybutyryl-CoA <=> Crotonoyl-CoA + H2O (R10782, EC 4.2.1.120). Catalysed by 4-hydroxybutyryl-CoA dehydratase / vinylacetyl-CoA-Delta-isomerase: CENSYa_0022.
  Crotonoyl-CoA => (S)-3-Hydroxybutanoyl-CoA. (S)-3-Hydroxybutanoyl-CoA <=> Crotonoyl-CoA + H2O (R03026, EC 4.2.1.17). Catalysed by enoyl-CoA hydratase / 3-hydroxyacyl-CoA dehydrogenase: CENSYa_0413.
  (S)-3-Hydroxybutanoyl-CoA => Acetoacetyl-CoA. (S)-3-Hydroxybutanoyl-CoA + NAD+ <=> Acetoacetyl-CoA + NADH + H+ (R01975, EC 1.1.1.35). Catalysed by enoyl-CoA hydratase / 3-hydroxyacyl-CoA dehydrogenase: CENSYa_0413.
  Acetoacetyl-CoA => Acetyl-CoA. 2 Acetyl-CoA <=> CoA + Acetoacetyl-CoA (R00238, EC 2.3.1.9). Catalysed by acetyl-CoA C-acetyltransferase: CENSYa_1780, CENSYa_0587.
  Acetyl-CoA => Pyruvate. 2 Reduced ferredoxin + Acetyl-CoA + CO2 + 2 H+ <=> 2 Oxidized ferredoxin + Pyruvate + CoA (R01196, EC 1.2.7.11). Catalysed by 2-oxoglutarate/2-oxoacid ferredoxin oxidoreductase subunit alpha: CENSYa_0311; 2-oxoglutarate/2-oxoacid ferredoxin oxidoreductase subunit beta: CENSYa_0310.
  Pyruvate => Phosphoenolpyruvate. ATP + Pyruvate + Orthophosphate <=> AMP + Phosphoenolpyruvate + Diphosphate (R00206, EC 2.7.9.1). Catalysed by pyruvate, orthophosphate dikinase: CENSYa_0473.
  Oxaloacetate => (S)-Malate. (S)-Malate + NAD+ <=> Oxaloacetate + NADH + H+ (R00342, EC 1.1.1.37). Catalysed by malate dehydrogenase: CENSYa_1575.
  Succinate => Succinyl-CoA. ATP + Succinate + CoA <=> ADP + Orthophosphate + Succinyl-CoA (R00405, EC 6.2.1.5). Catalysed by succinyl-CoA synthetase alpha subunit: CENSYa_0109; succinyl-CoA synthetase beta subunit: CENSYa_0110.
  Succinyl-CoA => 2-Oxoglutarate. 2 Reduced ferredoxin + Succinyl-CoA + CO2 + 2 H+ <=> 2 Oxidized ferredoxin + 2-Oxoglutarate + CoA (R01197, EC 1.2.7.11, 1.2.7.3). Catalysed by 2-oxoglutarate/2-oxoacid ferredoxin oxidoreductase subunit alpha: CENSYa_0311; 2-oxoglutarate/2-oxoacid ferredoxin oxidoreductase subunit beta: CENSYa_0310.
  Isocitrate => cis-Aconitate. Isocitrate <=> cis-Aconitate + H2O (R01900, EC 4.2.1.3). Catalysed by aconitate hydratase: CENSYa_0071.
  cis-Aconitate => Citrate. Citrate <=> cis-Aconitate + H2O (R01325, EC 4.2.1.3). Catalysed by aconitate hydratase: CENSYa_0071.
  10-Formyltetrahydrofolate => 5,10-Methenyltetrahydrofolate. 5,10-Methenyltetrahydrofolate + H2O <=> 10-Formyltetrahydrofolate + H+ (R01655, EC 3.5.4.9). Catalysed by methylenetetrahydrofolate dehydrogenase (NADP+) / methenyltetrahydrofolate cyclohydrolase: CENSYa_0115.
  5,10-Methenyltetrahydrofolate => 5,10-Methylenetetrahydrofolate. 5,10-Methylenetetrahydrofolate + NADP+ <=> 5,10-Methenyltetrahydrofolate + NADPH (R01220, EC 1.5.1.5). Catalysed by methylenetetrahydrofolate dehydrogenase (NADP+) / methenyltetrahydrofolate cyclohydrolase: CENSYa_0115.
  3-Hydroxypropanoate => 3-Hydroxypropionyl-CoA. 3-Hydroxypropionyl-CoA + Orthophosphate + ADP <=> 3-Hydroxypropanoate + CoA + ATP (R03157, EC 6.2.1.-). Catalysed by 3-hydroxypropionyl-CoA synthetase (ADP-forming): CENSYa_0167.
  4-Hydroxybutanoic acid => 4-Hydroxybutyryl-CoA. 4-Hydroxybutanoic acid + ATP + CoA <=> 4-Hydroxybutyryl-CoA + ADP + Orthophosphate (R10758, EC 6.2.1.56). Catalysed by 4-hydroxybutyrate---CoA ligase (ADP-forming): CENSYa_0021.
